Glyoxylate and dicarboxylate metabolism - Chelatococcus daeguensis
KEGG pathway cdq00630
Organism: Chelatococcus daeguensis (Prokaryotes > Bacteria > Alphaproteobacteria > Chelatococcus)
Genes are placed on KEGG's reference pathway by orthology. The organism may not use every step.
Class: Metabolism > Carbohydrate metabolism

Propanoyl-CoA metabolism, propanoyl-CoA => succinyl-CoA (module M00741, complete in this genome)
1. Propanoyl-CoA => (S)-Methylmalonyl-CoA. ATP + Propanoyl-CoA + HCO3- <=> ADP + Orthophosphate + (S)-Methylmalonyl-CoA (R01859, EC 6.4.1.3). Catalysed by propionyl-CoA carboxylase alpha subunit: BOQ54_11255; propionyl-CoA carboxylase beta subunit: BOQ54_11285.
2. (S)-Methylmalonyl-CoA => (R)-Methylmalonyl-CoA. (R)-Methylmalonyl-CoA <=> (S)-Methylmalonyl-CoA (R02765, EC 5.1.99.1). Catalysed by methylmalonyl-CoA/ethylmalonyl-CoA epimerase: BOQ54_09135.
3. (R)-Methylmalonyl-CoA <=> Succinyl-CoA (R00833, EC 5.4.99.2). Catalysed by methylmalonyl-CoA mutase: BOQ54_08605, BOQ54_08610.

Ethylmalonyl pathway (module M00373, partly present)
1. Acetyl-CoA => Acetoacetyl-CoA. 2 Acetyl-CoA <=> CoA + Acetoacetyl-CoA (R00238, EC 2.3.1.9). Catalysed by acetyl-CoA C-acetyltransferase: BOQ54_02355, BOQ54_02480, BOQ54_15845.
2. Acetoacetyl-CoA => (R)-3-Hydroxybutanoyl-CoA. (R)-3-Hydroxybutanoyl-CoA + NADP+ <=> Acetoacetyl-CoA + NADPH + H+ (R01977, EC 1.1.1.36). Catalysed by acetoacetyl-CoA reductase: BOQ54_02350.
3. (R)-3-Hydroxybutanoyl-CoA => Crotonoyl-CoA. (R)-3-Hydroxybutanoyl-CoA <=> Crotonoyl-CoA + H2O (R03027, EC 4.2.1.55). Catalysed by 3-hydroxybutyryl-CoA dehydratase: BOQ54_05415.
4. Crotonoyl-CoA => (2S)-Ethylmalonyl-CoA. (2S)-Ethylmalonyl-CoA + NADP+ <=> Crotonoyl-CoA + CO2 + NADPH + H+ (R09291, EC 1.3.1.85). Catalysed by crotonyl-CoA carboxylase/reductase: BOQ54_02760.
5. (2S)-Ethylmalonyl-CoA <=> (2R)-Ethylmalonyl-CoA (R09979, EC 5.1.99.1). Catalysed by methylmalonyl-CoA/ethylmalonyl-CoA epimerase: BOQ54_09135.
6. (2R)-Ethylmalonyl-CoA <=> (2S)-Methylsuccinyl-CoA (R09292, EC 5.4.99.63). Catalysed by ethylmalonyl-CoA mutase: BOQ54_02765.
7. (2S)-Methylsuccinyl-CoA => 2-Methylfumaryl-CoA. (2S)-Methylsuccinyl-CoA + Electron-transferring flavoprotein <=> 2-Methylfumaryl-CoA + Reduced electron-transferring flavoprotein (R09293, EC 1.3.8.12). Catalysed by (2S)-methylsuccinyl-CoA dehydrogenase: BOQ54_02770.
8. 2-Methylfumaryl-CoA => L-erythro-3-Methylmalyl-CoA. L-erythro-3-Methylmalyl-CoA <=> 2-Methylfumaryl-CoA + H2O (R05076, EC 4.2.1.148). Catalysed by 2-methylfumaryl-CoA hydratase: BOQ54_02010.
9. L-erythro-3-Methylmalyl-CoA => Propanoyl-CoA + Glyoxylate. Propanoyl-CoA + Glyoxylate <=> L-erythro-3-Methylmalyl-CoA (R00934, EC 4.1.3.24). Catalysed by malyl-CoA/(S)-citramalyl-CoA lyase: BOQ54_08925.
10. Glyoxylate <=> L-Malyl-CoA. L-Malyl-CoA <=> Acetyl-CoA + Glyoxylate (R00473, EC 4.1.3.24). Catalysed by malyl-CoA/(S)-citramalyl-CoA lyase: BOQ54_08925.
11. L-Malyl-CoA => (S)-Malate. Reaction R10612. No gene is listed for this step.
12. From the product of step 9: Propanoyl-CoA => (S)-Methylmalonyl-CoA. Reaction R01859 (BOQ54_11255, BOQ54_11285), as in step 1 of module M00741.
13. (S)-Methylmalonyl-CoA => (R)-Methylmalonyl-CoA. Reaction R02765 (BOQ54_09135), as in step 2 of module M00741.
14. (R)-Methylmalonyl-CoA => Succinyl-CoA. Reaction R00833 (BOQ54_08605, BOQ54_08610), as in step 3 of module M00741.

Glyoxylate cycle (module M00012, partly present)
1. Acetyl-CoA + Oxaloacetate <=> Citrate. Citrate + CoA <=> Acetyl-CoA + H2O + Oxaloacetate (R00351, EC 2.3.3.1). Catalysed by citrate synthase: BOQ54_09270, BOQ54_18635, BOQ54_18640.
2. Citrate <=> cis-Aconitate. Citrate <=> cis-Aconitate + H2O (R01325, EC 4.2.1.3). Catalysed by aconitate hydratase: BOQ54_02290.
3. cis-Aconitate <=> Isocitrate. Isocitrate <=> cis-Aconitate + H2O (R01900, EC 4.2.1.3). Catalysed by aconitate hydratase: BOQ54_02290.
4. Isocitrate => Glyoxylate. Reaction R00479. No gene is listed for this step.
5. Acetyl-CoA + Glyoxylate => (S)-Malate. (S)-Malate + CoA <=> Acetyl-CoA + H2O + Glyoxylate (R00472, EC 2.3.3.9). Catalysed by malate synthase: BOQ54_10075. Alternatively: Reaction R00473 (BOQ54_08925), as in step 10 of module M00373. Then: L-Malyl-CoA + H2O <=> (S)-Malate + CoA (R10612). No gene is listed for this reaction.
6. (S)-Malate <=> Oxaloacetate. (S)-Malate + NAD+ <=> Oxaloacetate + NADH + H+ (R00342, EC 1.1.1.37). Catalysed by malate dehydrogenase: BOQ54_01960.

Further reactions
  2-Phosphoglycolate => Glycolate. 2-Phosphoglycolate + H2O <=> Glycolate + Orthophosphate (R01334, EC 3.1.3.18). Catalysed by phosphoglycolate phosphatase: BOQ54_07760, BOQ54_17425, BOQ54_11295, BOQ54_07005.
  Glycolate + Oxygen <=> Glyoxylate + Hydrogen peroxide (R00475, EC 1.1.3.15). Catalysed by glycolate dehydrogenase FAD-linked subunit: BOQ54_05325; glycolate dehydrogenase FAD-binding subunit: BOQ54_05330; glycolate dehydrogenase iron-sulfur subunit: BOQ54_05335.
  Hydrogen peroxide => Oxygen. 2 Hydrogen peroxide <=> Oxygen + 2 H2O (R00009, EC 1.11.1.6). Catalysed by catalase: BOQ54_07880.
  Glycine => L-Serine. 5,10-Methylenetetrahydrofolate + Glycine + H2O <=> Tetrahydrofolate + L-Serine (R00945, EC 2.1.2.1). Catalysed by glycine hydroxymethyltransferase: glyA (BOQ54_08095).
  Hydroxypyruvate => D-Glycerate. D-Glycerate + NAD+ <=> Hydroxypyruvate + NADH + H+ (R01388, EC 1.1.1.26, 1.1.1.81). Catalysed by glyoxylate reductase: BOQ54_00165; glyoxylate/hydroxypyruvate reductase: BOQ54_16905, BOQ54_16015.
  Hydroxypyruvate => D-Glycerate. D-Glycerate + NADP+ <=> Hydroxypyruvate + NADPH + H+ (R01392, EC 1.1.1.79, 1.1.1.81). Catalysed by glyoxylate/hydroxypyruvate reductase: BOQ54_16905, BOQ54_16015.
  Glycine => Ammonia. Glycine + Tetrahydrofolate + NAD+ <=> 5,10-Methylenetetrahydrofolate + Ammonia + CO2 + NADH + H+ (R01221, EC 1.4.1.27). Catalysed by glycine cleavage system P protein (glycine dehydrogenase) subunit 1: BOQ54_05715; glycine cleavage system P protein (glycine dehydrogenase) subunit 2: BOQ54_05710; dihydrolipoyl dehydrogenase: BOQ54_01935, BOQ54_12935, BOQ54_09400; glycine cleavage system T protein (aminomethyltransferase): gcvT (BOQ54_05725); glycine cleavage system H protein: BOQ54_05720.
  Formate <=> CO2. Formate + NAD+ <=> H+ + CO2 + NADH (R00519, EC 1.17.1.9). Catalysed by formate dehydrogenase major subunit: BOQ54_04155, BOQ54_07330; formate dehydrogenase iron-sulfur subunit: BOQ54_07335; formate dehydrogenase subunit gamma: BOQ54_07340; formate dehydrogenase beta subunit: BOQ54_04160.
  Glycolate <=> Glyoxylate. Glycolate + NADP+ <=> Glyoxylate + NADPH + H+ (R00465, EC 1.1.1.79). Catalysed by glyoxylate/hydroxypyruvate reductase: BOQ54_16905, BOQ54_16015.
  Glycolate => Glyoxylate. Glycolate + Acceptor <=> Glyoxylate + Reduced acceptor (R00476, EC 1.1.99.14). Catalysed by glycolate dehydrogenase FAD-linked subunit: BOQ54_05325; glycolate dehydrogenase FAD-binding subunit: BOQ54_05330; glycolate dehydrogenase iron-sulfur subunit: BOQ54_05335.
  Glycolate <=> Glyoxylate. Glycolate + NAD+ <=> Glyoxylate + NADH + H+ (R00717, EC 1.1.1.26). Catalysed by glyoxylate reductase: BOQ54_00165.
  L-Glutamate => L-Glutamine. ATP + L-Glutamate + Ammonia <=> ADP + Orthophosphate + L-Glutamine (R00253, EC 6.3.1.2). Catalysed by glutamine synthetase: BOQ54_07685, BOQ54_08985.
  D-Glycerate => 2-Phospho-D-glycerate. D-Glycerate + ATP <=> 2-Phospho-D-glycerate + ADP (R08572, EC 2.7.1.165). Catalysed by glycerate 2-kinase: BOQ54_14035.
  Acetate => Acetyl-CoA. ATP + Acetate + CoA <=> AMP + Diphosphate + Acetyl-CoA (R00235, EC 6.2.1.1). Catalysed by acetyl-CoA synthetase: BOQ54_01885, BOQ54_02100.
  4-Hydroxy-2-oxoglutarate <=> Pyruvate + Glyoxylate (R00470, EC 4.1.3.42). Catalysed by 2-dehydro-3-deoxyphosphogluconate aldolase / (4S)-4-hydroxy-2-oxoglutarate aldolase: BOQ54_09870.
  N-Formylderivatives => Formate. N-Formyl-L-glutamate + H2O <=> Formate + L-Glutamate (R00525, EC 3.5.1.68). Catalysed by N-formylglutamate deformylase: BOQ54_10760.
  N-Formylderivatives => Formate. 10-Formyltetrahydrofolate + H2O <=> Formate + Tetrahydrofolate (R00944, EC 3.5.1.10). Catalysed by formyltetrahydrofolate deformylase: BOQ54_10970.
  meso-Tartaric acid <=> 2-Hydroxy-3-oxosuccinate. meso-Tartaric acid + NAD+ <=> 2-Hydroxy-3-oxosuccinate + NADH + H+ (R02545, EC 1.1.1.93). Catalysed by tartrate dehydrogenase/decarboxylase / D-malate dehydrogenase: BOQ54_16920.
  (R,R)-Tartaric acid <=> 2-Hydroxy-3-oxosuccinate. (R,R)-Tartaric acid + NAD+ <=> 2-Hydroxy-3-oxosuccinate + NADH + H+ (R06180, EC 1.1.1.93). Catalysed by tartrate dehydrogenase/decarboxylase / D-malate dehydrogenase: BOQ54_16920.

Modules complete in this genome
  Propanoyl-CoA metabolism, propanoyl-CoA => succinyl-CoA (M00741)
  Glycine cleavage system (M00621)
